# Vitamin B6 metabolism - Rahnella aquatilis CIP 78.65 = ATCC 33071
KEGG pathway raq00750
Organism: Rahnella aquatilis CIP 78.65 = ATCC 33071 (Prokaryotes > Bacteria > Enterobacteria > Rahnella)
Derived from the reference map by orthology, which does not show that the pathway is active here.
Class: Metabolism > Metabolism of cofactors and vitamins

[Pyridoxal phosphate biosynthesis, erythrose-4P => pyridoxal-P (module M00124, complete in this genome)]
1. D-Erythrose 4-phosphate <=> 4-Phospho-D-erythronate. D-Erythrose 4-phosphate + NAD+ + H2O <=> 4-Phospho-D-erythronate + NADH + H+ (R01825, EC 1.2.1.72). Catalysed by D-erythrose 4-phosphate dehydrogenase: Rahaq2_3600.
2. 4-Phospho-D-erythronate <=> 2-Oxo-3-hydroxy-4-phosphobutanoate. 4-Phospho-D-erythronate + NAD+ <=> 2-Oxo-3-hydroxy-4-phosphobutanoate + NADH + H+ (R04210, EC 1.1.1.290). Catalysed by erythronate-4-phosphate dehydrogenase: Rahaq2_1300.
3. 2-Oxo-3-hydroxy-4-phosphobutanoate <=> O-Phospho-4-hydroxy-L-threonine. O-Phospho-4-hydroxy-L-threonine + 2-Oxoglutarate <=> 2-Oxo-3-hydroxy-4-phosphobutanoate + L-Glutamate (R05085, EC 2.6.1.52). Catalysed by phosphoserine aminotransferase: Rahaq2_1562, Rahaq2_3295.
4. O-Phospho-4-hydroxy-L-threonine => 2-Amino-3-oxo-4-phosphonooxybutyrate. O-Phospho-4-hydroxy-L-threonine + NAD+ <=> 2-Amino-3-oxo-4-phosphonooxybutyrate + NADH + H+ (R05681, EC 1.1.1.262). Catalysed by 4-hydroxythreonine-4-phosphate dehydrogenase: Rahaq2_3860.
5. 2-Amino-3-oxo-4-phosphonooxybutyrate => 3-Amino-2-oxopropyl phosphate. 2-Amino-3-oxo-4-phosphonooxybutyrate <=> 3-Amino-2-oxopropyl phosphate + CO2 (R07406, EC 1.1.1.262). Catalysed by 4-hydroxythreonine-4-phosphate dehydrogenase: Rahaq2_3860.
6. 3-Amino-2-oxopropyl phosphate => Pyridoxine phosphate. 3-Amino-2-oxopropyl phosphate + 1-Deoxy-D-xylulose 5-phosphate <=> Pyridoxine phosphate + Orthophosphate + 2 H2O (R05838, EC 2.6.99.2). Catalysed by pyridoxine 5-phosphate synthase: Rahaq2_3509.
7. Pyridoxine phosphate => Pyridoxal phosphate. Pyridoxine phosphate + Oxygen <=> Hydrogen peroxide + Pyridoxal phosphate (R00278, EC 1.4.3.5). Catalysed by pyridoxamine 5'-phosphate oxidase: Rahaq2_2799.

[Further reactions]
- O-Phospho-4-hydroxy-L-threonine => 4-Hydroxy-L-threonine. O-Phospho-4-hydroxy-L-threonine + H2O <=> 4-Hydroxy-L-threonine + Orthophosphate (R05086, EC 4.2.3.1). Catalysed by threonine synthase: Rahaq2_3893.
- Pyridoxine <=> Pyridoxal. Pyridoxine + NADP+ <=> Pyridoxal + NADPH + H+ (R01708, EC 1.1.1.65). Catalysed by pyridoxine 4-dehydrogenase: Rahaq2_4859.
- Pyridoxal => Pyridoxal phosphate. ATP + Pyridoxal <=> ADP + Pyridoxal phosphate (R00174, EC 2.7.1.35). Catalysed by pyridoxine kinase: Rahaq2_2797.
- Pyridoxal phosphate => Pyridoxal. Pyridoxal phosphate + H2O <=> Pyridoxal + Orthophosphate (R00173, EC 3.1.3.74). Catalysed by pyridoxal phosphatase: Rahaq2_3138; sugar-phosphatase / pyridoxal phosphatase: Rahaq2_4337.
- Pyridoxine <=> Pyridoxal. Pyridoxine + Oxygen <=> Pyridoxal + Hydrogen peroxide (R01711, EC 1.4.3.5). Catalysed by pyridoxamine 5'-phosphate oxidase: Rahaq2_2799.
- Pyridoxine => Pyridoxine phosphate. ATP + Pyridoxine <=> ADP + Pyridoxine phosphate (R01909, EC 2.7.1.35). Catalysed by pyridoxine kinase: Rahaq2_2797.
- Pyridoxine phosphate => Pyridoxine. Pyridoxine + Orthophosphate <=> Pyridoxine phosphate + H2O (R01911, EC 3.1.3.74). Catalysed by sugar-phosphatase / pyridoxal phosphatase: Rahaq2_4337.
- Pyridoxamine phosphate => Pyridoxal phosphate. Pyridoxamine phosphate + H2O + Oxygen <=> Pyridoxal phosphate + Ammonia + Hydrogen peroxide (R00277, EC 1.4.3.5). Catalysed by pyridoxamine 5'-phosphate oxidase: Rahaq2_2799.
- Pyridoxamine <=> Pyridoxal. Pyridoxamine + H2O + Oxygen <=> Pyridoxal + Ammonia + Hydrogen peroxide (R01710, EC 1.4.3.5). Catalysed by pyridoxamine 5'-phosphate oxidase: Rahaq2_2799.
- Pyridoxamine => Pyridoxamine phosphate. ATP + Pyridoxamine <=> ADP + Pyridoxamine phosphate (R02493, EC 2.7.1.35). Catalysed by pyridoxine kinase: Rahaq2_2797.

[Modules complete in this genome]
- Pyridoxal phosphate biosynthesis, erythrose-4P => pyridoxal-P (M00124)
